MapMan bin: Cell cycle organisation > DNA replication > telomere replication > telomerase ribonucleoprotein complex > associated TERT:POT-interacting component ARM
Species: Prasinoderma coloniale
Database: MapMan bin assignment (PLAZA 5.0)
Identifier: 13.2.5.1.3
Parent bin: Cell cycle organisation > DNA replication > telomere replication > telomerase ribonucleoprotein complex

Genes assigned to this bin (1):
- PRCOL_00000949
